KBase model GCF_000022365.1: Purine metabolism
Organism: Thermococcus gammatolerans EJ3
28 reactions and 23 genes.
The model file names no subsystems; reactions are grouped by the subsystem or pathway that their identifiers have in BiGG, VMH, KEGG or MetaCyc, so a group may be only a fragment of its pathway.

1. ATP:AMP phosphotransferase (rxn00097_c0), EC 2.7.4.3
   ATP + AMP + H+ ⇌ 2 ADP  (cytosol)
   Genes: TGAM_RS04795

2. 1-(5-Phospho-D-ribosyl)-5-amino-4-imidazolecarboxylate carboxy-lyase (rxn02938_c0), EC 4.1.1.21
   H+ + 5'-Phosphoribosyl-4-carboxy-5-aminoimidazole → CO2 + AIR  (cytosol)
   Genes: purE or purE

3. 2-(Formamido)-N1-(5-phosphoribosyl)acetamidine cyclo-ligase (ADP-forming) (rxn02937_c0), EC 6.3.3.1
   ATP + 5'-Phosphoribosylformylglycinamidine ⇌ ADP + Phosphate + H+ + AIR  (cytosol)
   Genes: purM

4. 2'-Deoxyguanosine 5'-triphosphate:oxydized-thioredoxin 2'-oxidoreductase (rxn05234_c0), EC 1.17.4.2
   GTP + trdrd → H2O + dGTP + trdox  (cytosol)
   Genes: TGAM_RS00820

5. ATP:dGDP phosphotransferase (rxn01353_c0), EC 2.7.4.6
   ATP + dGDP ⇌ ADP + dGTP  (cytosol)
   Genes: ndk

6. rxn04457 (rxn04457_c0)
   5-Hydroxy-2-oxo-4-ureido-2,5-dihydro-1H-imidazole-5-carboxylate → CO2 + (R)-Allantoin  (cytosol)

7. 5-phosphoribosylamine:diphosphate phospho-alpha-D-ribosyltransferase (glutamate-amidating) (rxn00790_c0), EC 2.4.2.14
   H2O + L-Glutamine + PRPP → PPi + L-Glutamate + H+ + 5-Phosphoribosylamine  (cytosol)
   Genes: purF

8. 5-Phospho-D-ribosylamine:glycine ligase (ADP-forming) (rxn02895_c0), EC 6.3.4.13
   ATP + Glycine + 5-Phosphoribosylamine → ADP + Phosphate + H+ + GAR  (cytosol)
   Genes: TGAM_RS02205 and purD

9. ATP:GDP phosphotransferase (rxn00237_c0), EC 2.7.4.6
   ATP + GDP ⇌ ADP + GTP  (cytosol)
   Genes: ndk

10. IMP:L-aspartate ligase (GDP-forming) (rxn00838_c0), EC 6.3.4.4
   GTP + L-Aspartate + IMP → Phosphate + GDP + 2 H+ + Adenylosuccinate  (cytosol)
   Genes: TGAM_RS04855

11. N6-(1,2-dicarboxyethyl)AMP AMP-lyase (fumarate-forming) (rxn00800_c0), EC 4.3.2.2
   Adenylosuccinate ⇌ AMP + Fumarate  (cytosol)
   Genes: purB

12. 1-(5'-Phosphoribosyl)-5-amino-4-(N-succinocarboxamide)-imidazole AMP-lyase (rxn03136_c0), EC 4.3.2.2
   SAICAR ⇌ H+ + Fumarate + AICAR  (cytosol)
   Genes: purB

13. 10-Formyltetrahydrofolate:5'-phosphoribosyl-5-amino-4-imidazolecarboxamide formyltransferase (rxn03137_c0), EC 2.1.2.3
   10-Formyltetrahydrofolate + AICAR → Tetrahydrofolate + FAICAR  (cytosol)

14. IMP 1,2-hydrolase (decyclizing) (rxn00832_c0), EC 2.1.2.3, 3.5.4.10
   H2O + IMP ⇌ FAICAR  (cytosol)
   Genes: TGAM_RS03870 or TGAM_RS06410

15. GMP:diphosphate 5-phospho-alpha-D-ribosyltransferase (rxn00915_c0), EC 2.4.2.22, 2.4.2.7, 2.4.2.8
   PRPP + Guanine → PPi + H+ + GMP  (cytosol)
   Genes: TGAM_RS02150 and TGAM_RS08335

16. ATP:GMP phosphotransferase (rxn00239_c0), EC 2.7.4.8
   ATP + H+ + GMP → ADP + GDP  (cytosol)

17. 1-(5-Phosphoribosyl)-5-amino-4-carboxyimidazole:L-aspartate ligase (ADP-forming) (rxn03147_c0), EC 6.3.2.6
   ATP + L-Aspartate + 5'-Phosphoribosyl-4-carboxy-5-aminoimidazole → ADP + Phosphate + H+ + SAICAR  (cytosol)
   Genes: purC and TGAM_RS06420

18. XMP:pyrophosphate phosphoribosyltransferase (rxn01544_c0), EC 2.4.2.22, 2.4.2.8
   PRPP + XAN → PPi + H+ + XMP  (cytosol)
   Genes: TGAM_RS02150 and TGAM_RS08335

19. IMP:NAD+ oxidoreductase (rxn00834_c0), EC 1.1.1.205
   H2O + NAD + IMP ⇌ NADH + H+ + XMP  (cytosol)
   Genes: guaB

20. Xanthosine-5'-phosphate:L-glutamine amido-ligase (AMP-forming) (rxn00917_c0), EC 6.3.5.2
   H2O + ATP + L-Glutamine + XMP → PPi + AMP + L-Glutamate + 3 H+ + GMP  (cytosol)

21. ATP:IDP phosphotransferase (rxn00515_c0), EC 2.7.4.6
   ATP + IDP ⇌ ADP + ITP  (cytosol)
   Genes: ndk

22. ADPribose ribophosphohydrolase (rxn00775_c0), EC 3.6.1.-, 3.6.1.13, 3.6.1.21
   H2O + ADPribose → AMP + 2 H+ + ribose-5-phosphate  (cytosol)
   Genes: TGAM_RS09420

23. ATP diphosphate-lyase (cyclizing; 3',5'-cyclic-AMP-forming) (rxn00065_c0), EC 4.6.1.1
   ATP → PPi + H+ + cAMP  (cytosol)
   Genes: (cyaB and cyaB) or (cyaB and cyaB)

24. ATP:dAMP phosphotransferase (rxn01127_c0), EC 2.7.4.11, 2.7.4.3
   ATP + H+ + dAMP ⇌ ADP + dADP  (cytosol)
   Genes: TGAM_RS04795

25. ATP:dADP phosphotransferase (rxn00839_c0), EC 2.7.4.6
   ATP + dADP ⇌ ADP + dATP  (cytosol)
   Genes: ndk

26. 5'-Phosphoribosylformylglycinamide:L-glutamine amido-ligase (ADP-forming) (rxn03084_c0), EC 6.3.5.3
   H2O + ATP + L-Glutamine + N-Formyl-GAR → ADP + Phosphate + L-Glutamate + H+ + 5'-Phosphoribosylformylglycinamidine  (cytosol)
   Genes: purS and purL and purQ

27. ATP:carbamate phosphotransferase (rxn00114_c0), EC 2.7.2.2
   ATP + CO2 + NH3 ⇌ ADP + 2 H+ + Carbamoylphosphate  (cytosol)
   Genes: arcC

28. 2'-Deoxyadenosine 5'-triphosphate:oxydized-thioredoxin 2'-oxidoreductase (rxn05232_c0), EC 1.17.4.2
   ATP + trdrd → H2O + dATP + trdox  (cytosol)
   Genes: TGAM_RS00820